One subsystem of EMBL GEMs Sphingobium lactosutens DS20, a genome-scale metabolic model of Sphingobium lactosutens DS20: 14 reactions and 12 genes.
The model file names no subsystems; reactions are grouped by the subsystem or pathway that their identifiers have in BiGG, VMH, KEGG or MetaCyc, so a group may be only a fragment of its pathway.

- Acetyl-CoA + L-Homoserine <=> CoA + O Acetyl L homoserine in the cytosol. Homoserine O trans acetylase (EC 2.3.1.31), encoded by WP_021227654.1 or (WP_021227654.1 and WP_052034189.1).
- L-Cysteine + O Acetyl L homoserine => Acetate + L-Cystathionine + H+ in the cytosol. Metb1 (EC 2.5.1.48), no gene assigned.
- L-Cystathionine + H2O => L-Homocysteine + Ammonium + Pyruvate in the cytosol. Cystathionine b-lyase (EC 4.4.1.8), encoded by WP_021226652.1.
- S-Adenosyl-L-homocysteine + H2O <=> Adenosine + L-Homocysteine in the cytosol. Adenosylhomocysteinase (EC 3.3.1.1), encoded by WP_021225845.1.
- 5-Methyltetrahydrofolate + L-Homocysteine => H+ + L-Methionine + 5,6,7,8-Tetrahydrofolate in the cytosol. Methionine synthase (EC 2.1.1.13), encoded by WP_021227119.1.
- ATP + H2O + L-Methionine => S-Adenosyl-L-methionine + Phosphate + Diphosphate in the cytosol. Methionine adenosyltransferase (EC 2.5.1.6), encoded by WP_021225240.1.
- S-Adenosyl-L-methionine + Cytosine <=> S-Adenosyl-L-homocysteine + H+ + 5-Methylcytosine in the cytosol. Cytosine 5 methyltransferase (EC 2.1.1.37), no gene assigned.
- S-Adenosyl-L-homocysteine + H2O => Adenine + S-Ribosyl-L-homocysteine in the cytosol. S-adenosylhomocysteine nucleosidase (EC 3.2.2.9), encoded by WP_021228746.1.
- H2O + L-Methionine => 2-Oxobutanoate + Ammonium + Methanethiol in the cytosol. Methionine g lyase (EC 4.4.1.11), encoded by WP_021226668.1.
- Hydrogen peroxide + L-Methionine => H2O + L-Methionine Sulfoxide in the cytosol. Methionine oxidation (spontaneous), spontaneous (no gene).
- L-Methionine Sulfoxide + Reduced thioredoxin => H2O + L-Methionine + Oxidized thioredoxin in the cytosol. L-methionine-S-oxide reductase (EC 1.8.4.14), encoded by WP_021224940.1 or WP_040603808.1 or (WP_009821630.1 and WP_021224940.1).
- Hydrogen peroxide + L-Methionine => H2O + L-methionine-R-sulfoxide in the cytosol. Methionine oxidation 2 (spontaneous), spontaneous (no gene).
- L-methionine-R-sulfoxide + Reduced thioredoxin => H2O + L-Methionine + Oxidized thioredoxin in the cytosol. L-methionine-R-sulfoxide reductase (EC 1.8.4.14), encoded by WP_021226688.1 or WP_040603808.1 or (WP_009821630.1 and WP_021226688.1).
- 5-Methyltetrahydrofolate + L-Homocysteine => L-Methionine + 5,6,7,8-Tetrahydrofolate in the cytosol. METS (EC 2.1.1.13), encoded by WP_021227119.1.

Genes: WP_021225845.1, WP_021228746.1, WP_021226652.1, WP_021227654.1, WP_052034189.1, WP_021225240.1, WP_021226668.1, WP_021227119.1, WP_021224940.1, WP_040603808.1, WP_009821630.1, WP_021226688.1

Subsystem: Methionine Metabolism